Organism: Ricinus communis
Source: CastorbeanCyc enzyme list, placed on PMN pathways by enzyme name (computationally predicted pathway/genome database)

Reactions in order:
1. GTP + H2O => H+ + formate + 7,8-dihydroneopterin 3'-triphosphate (EC 3.5.4.16)
   enzyme: GTP cyclohydrolase I, encoded by 30120.T000013
2. 7,8-dihydroneopterin 3'-triphosphate + H2O => H+ + 7,8-dihydroneopterin 3'-phosphate + diphosphate (EC 3.6.1.67)
   enzyme: dihydroneopterin triphosphate diphosphatase, encoded by 29738.T000025
3. 7,8-dihydroneopterin 3'-phosphate + H2O => D-erythro-7,8-dihydroneopterin + phosphate (EC 3.6.1)
   no enzyme is linked to this step in the database
4. D-erythro-7,8-dihydroneopterin => glycolaldehyde + 6-(hydroxymethyl)-7,8-dihydropterin (EC 4.1.2.25)
   enzyme: dihydroneopterin aldolase, encoded by 45919.T000002, 29333.T000034, 30204.T000038
5. 6-(hydroxymethyl)-7,8-dihydropterin + ATP => H+ + (7,8-dihydropterin-6-yl)methyl diphosphate + AMP (EC 2.7.6.3)
   enzyme: 2-amino-4-hydroxy-6-hydroxymethyldihydropteridine diphosphokinase, encoded by 29729.T000095, 30204.T000038, 31412.T000002
6. chorismate + L-glutamine => 4-amino-4-deoxychorismate + L-glutamate (EC 2.6.1.85)
   enzyme: 4-amino-4-deoxychorismate synthase, encoded by 28327.T000008, 29434.T000001, 30927.T000001
7. 4-amino-4-deoxychorismate => H+ + 4-aminobenzoate + pyruvate (EC 4.1.3.38)
   enzyme: aminodeoxychorismate lyase, encoded by 29705.T000034, 29794.T000139
8. (7,8-dihydropterin-6-yl)methyl diphosphate + 4-aminobenzoate => 7,8-dihydropteroate + diphosphate (EC 2.5.1.15)
   enzyme: dihydropteroate synthase, encoded by 29729.T000095, 30204.T000038
   follows step 5
9. L-glutamate + 7,8-dihydropteroate + ATP => H+ + 7,8-dihydrofolate monoglutamate + phosphate + ADP (EC 6.3.2.12)
   enzyme: dihydrofolate synthetase, encoded by 30169.T000312
10. a 7,8-dihydrofolate + NADPH + H+ => a tetrahydrofolate + NADP+ (EC 1.5.1.3)
   enzyme: dihydrofolate reductase, encoded by 29908.T000167, 29226.T000004, 30131.T000222, 30170.T000494
11. a tetrahydrofolate + L-glutamate + ATP => a tetrahydrofolate + ADP + phosphate (EC 6.3.2.17)
   enzyme: folylpoly-alpha-glutamate synthetase, encoded by 28470.T000016, 30143.T000039
12. 5,6,7,8-tetrahydrofolate + L-glutamate + ATP => 2 H+ + THF-L-glutamate + ADP + phosphate (EC 6.3.2.17)
   enzyme: Tetrahydrofolate synthase, encoded by 28470.T000016, 30143.T000039
   follows step 10
13. UDP-α-D-glucose + 4-aminobenzoate => p-aminobenzoate-β-D-glucopyranosyl ester + UDP
   no enzyme is linked to this step in the database
   follows step 7
14. a 5,10-methenyltetrahydrofolate + H2O <=> an N10-formyltetrahydrofolate + H+ (EC 3.5.4.9)
   enzyme: methenyltetrahydrofolate cyclohydrolase, encoded by 28806.T000001, 30073.T000013, 30129.T000014
15. an N10-formyltetrahydrofolate + ADP + phosphate <=> a tetrahydrofolate + ATP + formate (EC 6.3.4.3)
   enzyme: formate:tetrahydropteroylpolyglutamate ligase, encoded by 29121.T000002, 29773.T000010, 29773.T000012, 29773.T000013, 29773.T000014, 34902.T000001

Genes (28): 30120.T000013, 29738.T000025, 45919.T000002, 29333.T000034, 30204.T000038, 29729.T000095, 31412.T000002, 28327.T000008, 29434.T000001, 30927.T000001, 29705.T000034, 29794.T000139, 30169.T000312, 29908.T000167, 29226.T000004, 30131.T000222, 30170.T000494, 28470.T000016, 30143.T000039, 28806.T000001, 30073.T000013, 30129.T000014, 29121.T000002, 29773.T000010, 29773.T000012, 29773.T000013, 29773.T000014, 34902.T000001

This is the pathway tetrahydrofolate biosynthesis II

Identifier: PWY-3742
Pathway class: Folate Biosynthesis
Evidence in the reference record: computational

Summary (from the reference record of this pathway):
General information: Tetrahydrofolate (vitamin B9) and its derivatives, commonly termed folates, are vital cofactors for enzymes mediating one-carbon-transfer reactions [PMID 9190084] [PMID 10785666]. Folates are involved in a wide range of key metabolic functions including the biosynthesis of methionine, purines, thymidylate and panthotenate. In plants folates are also involved in photorespiration, amino acid metabolism and chloroplastic protein biosynthesis [PMID 11960743] [PMID 12644692]. The fluxes through C1 pathways mediated by folates are especially high for methylated compounds such as the secondary metabolites lignin, alkaloids and betaines and for primary metabolites such as choline, pectine and chlorophyll [PMID 11337394]. Although the biosynthetic steps in microbial folate biosynthesis essentially mirror the plant variant several differences are noteworthy. In contrast to the bacteria pathway (superpathway of tetrahydrofolate biosynthesis and salvage) which predominantly takes place in the cytosol, the plant variant of tetrahydrofolate biosynthesis is split between three subcellular compartments [PMID 11960743]. Several plant enzymes involved in the tetrahydrofolate biosynthesis differ from their microbial counterparts with regard to functionality, regulation and composition [PMID 9190084] [PMID 14745019] [PMID 15500462]. Plants prefer the polyglutamylated forms of folates (compare folate polyglutamylation, folate polyglutamylation II) since the turnover rate of those compounds is markedly increased [PMID 9190084] and meets the high demands for folates as observed in plants [PMID 11960743]. In addition the conjugated forms of folate facilitate the retention of the vitamin within the cell and its subcellular compartments [PMID 1916088]. Bacteria, fungi, and plants synthesize folates de novo, but humans are unable to synthesize folate and need a dietary supply. Lack of folate is the most serious vitamin deficiency decease for humans and results in reduced DNA synthesis and cell division rate. Folates are, to a varying degree, all unstable, due to the oxidative cleavage into pteridine and pPABA glutamate moieties which is additionally promoted by light. The high demand for folate in fundamental metabolic processes and their chemical susceptibility to oxygen and light may be part of the difficulties to prevent folate deficiency even in highly developed countries and has aroused intensive research to genetically engineer the folate biosynthetic pathway. Special information: Folates are tripartite molecules and are made up of pterin, p-aminobenzoate (pABA) and glutamate moieties. In plants the pterin moiety is formed from GTP in the cytosol, which couples to pABA (synthesized in plastids) in mitochondria followed by subsequent glutamylation and reduction steps which may take place in cytosol, mitochondria and plastids [PMID 11960743] [PMID 11752472]. The one-carbon units are either attached to the N-5 of the pterin moiety, to the N-10 of the pAPA moiety or are brigded in between those two (e.g. 5,10-methenyl or methylene-THF). Increased efforts in research to unravel the plant folate biosynthesis have recently resulted in the cloning of the missing plant enzymes - aminodeoxychorismate synthase (ADCS) [PMID 14745019], aminodeoxychorismate lyase (ADC lyase) [PMID 15500462] and dihydroneopterin aldolase (DHN aldolase) [PMID 15107504] [PMID 15165863]completing the enzymatic steps in folate biosynthesis. In the pABA branch a reaction unique to plants has been identified, which reversibly converts pABA to its glucose ester by a cytosolic glucosyltransferase. It has been shown that most of the pAPA in plants exists as glucose ester. Although the physiological function of this reaction remains to be elucidated the glucose ester was proposed to be involved in storage and transportation processes of pAPA [PMID 12668665]. The complete set of folate enzymes is only present in mitochondria. However, the recent discovery that folylpolyglutamate synthases are present in cytosol, mitochondria and plastids with each of them encoded by a different gene in Arabidopsis thaliana [PMID 11752472] points to the fact that at least parts of the pathway can be carried out independently in those compartments. Interestingly, the enzyme hydrolyzing the polyglutamylated folates (γ-glutamyl hydrolase) has been found to be an extracellular enzyme in plants [PMID 8912628]. Consequently, the transport and exact conversion of folates and their derivatives within the different cell compartments and their regulation pattern remains to be clarified before successfully attempting the endeavor to genetically engineer this pathway.
